# Vitamin B6 metabolism - Loxodonta africana (African savanna elephant)
KEGG pathway lav00750
Organism: Loxodonta africana (African savanna elephant) (Eukaryotes > Animals > Mammals > Proboscidea)
The steps and any description are KEGG's general ones. This genome's genes are matched to them by orthology.
Class: Metabolism > Metabolism of cofactors and vitamins

## Reactions
- 2-Oxo-3-hydroxy-4-phosphobutanoate <=> O-Phospho-4-hydroxy-L-threonine. O-Phospho-4-hydroxy-L-threonine + 2-Oxoglutarate <=> 2-Oxo-3-hydroxy-4-phosphobutanoate + L-Glutamate (R05085, EC 2.6.1.52). Catalysed by phosphoserine aminotransferase: PSAT1 (100677627).
- Pyridoxine phosphate => Pyridoxal phosphate. Pyridoxine phosphate + Oxygen <=> Hydrogen peroxide + Pyridoxal phosphate (R00278, EC 1.4.3.5). Catalysed by pyridoxamine 5'-phosphate oxidase: PNPO (100675391).
- Pyridoxal => Pyridoxal phosphate. ATP + Pyridoxal <=> ADP + Pyridoxal phosphate (R00174, EC 2.7.1.35). Catalysed by pyridoxine kinase: PDXK (100672468).
- Pyridoxal phosphate => Pyridoxal. Pyridoxal phosphate + H2O <=> Pyridoxal + Orthophosphate (R00173, EC 3.1.3.74). Catalysed by pyridoxal phosphate phosphatase PHOSPHO2: PHOSPHO2 (100668141).
- Pyridoxal => 4-Pyridoxate. Pyridoxal + Oxygen + H2O <=> 4-Pyridoxate + Hydrogen peroxide (R01709, EC 1.2.3.1). Catalysed by aldehyde oxidase: 100662726, 100665003, 100665288, AOX1 (100665571).
- Pyridoxine <=> Pyridoxal. Pyridoxine + Oxygen <=> Pyridoxal + Hydrogen peroxide (R01711, EC 1.4.3.5). Catalysed by pyridoxamine 5'-phosphate oxidase: PNPO.
- Pyridoxine => Pyridoxine phosphate. ATP + Pyridoxine <=> ADP + Pyridoxine phosphate (R01909, EC 2.7.1.35). Catalysed by pyridoxine kinase: PDXK.
- Pyridoxine phosphate => Pyridoxine. Pyridoxine + Orthophosphate <=> Pyridoxine phosphate + H2O (R01911, EC 3.1.3.74). Catalysed by pyridoxal phosphate phosphatase PHOSPHO2: PHOSPHO2.
- Pyridoxamine phosphate => Pyridoxal phosphate. Pyridoxamine phosphate + H2O + Oxygen <=> Pyridoxal phosphate + Ammonia + Hydrogen peroxide (R00277, EC 1.4.3.5). Catalysed by pyridoxamine 5'-phosphate oxidase: PNPO.
- Pyridoxamine <=> Pyridoxal. Pyridoxamine + H2O + Oxygen <=> Pyridoxal + Ammonia + Hydrogen peroxide (R01710, EC 1.4.3.5). Catalysed by pyridoxamine 5'-phosphate oxidase: PNPO.
- Pyridoxamine => Pyridoxamine phosphate. ATP + Pyridoxamine <=> ADP + Pyridoxamine phosphate (R02493, EC 2.7.1.35). Catalysed by pyridoxine kinase: PDXK.
- Pyridoxamine phosphate => Pyridoxamine. Pyridoxamine + Orthophosphate <=> Pyridoxamine phosphate + H2O (R02494, EC 3.1.3.74). Catalysed by pyridoxal phosphate phosphatase PHOSPHO2: PHOSPHO2.
